L-kynurenine degradation in Anopheles darlingi

Class: Amino-acid degradation. Proteins placed by automatic annotation (unreviewed entries).

Other members. Genes: ADAC009041 (W5J4G4)
